(R)-pantothenate biosynthesis in Anaerobacillus alkaliphilus

Class: Cofactor biosynthesis. Proteins placed by automatic annotation (unreviewed entries).

Sub-pathway: (R)-pantoate from 3-methyl-2-oxobutanoate
Step 1 of 2: 3-methyl-2-oxobutanoate hydroxymethyltransferase (EC 2.1.2.11). Genes: panB (DS745_00885, A0A4Q0VXY6)
  (6R)-5,10-methylene-5,6,7,8-tetrahydrofolate + 3-methyl-2-oxobutanoate + H2O = 2-dehydropantoate + (6S)-5,6,7,8-tetrahydrofolate [RHEA:11824]
Step 2 of 2: 2-dehydropantoate 2-reductase (EC 1.1.1.169). Genes: DS745_22780 (A0A4Q0VNG3), DS745_17360 (A0A4V1LG08)
  (R)-pantoate + NADP(+) = 2-dehydropantoate + NADPH + H(+) [RHEA:16233]

Sub-pathway: beta-alanine from L-aspartate
Step 1 of 1: aspartate 1-decarboxylase (EC 4.1.1.11). Genes: panD (DS745_00895, A0A4Q0VWZ6)
  L-aspartate + H(+) = beta-alanine + CO2 [RHEA:19497]

Sub-pathway: (R)-pantothenate from (R)-pantoate and beta-alanine
Step 1 of 1: pantoate--beta-alanine ligase (AMP-forming) (EC 6.3.2.1). Genes: panC (DS745_00890, A0A4Q0VWX2)
  (R)-pantoate + beta-alanine + ATP = (R)-pantothenate + AMP + diphosphate + H(+) [RHEA:10912]
